Organism: Acetoanaerobium noterae. Proteins placed by automatic annotation (unreviewed entries).

Sub-pathway: phosphatidylglycerol from CDP-diacylglycerol
Step 1 of 2: CDP-diacylglycerol--glycerol-3-phosphate 1-phosphatidyltransferase (EC 2.7.8.5). Genes: SAMN02745120_0405 (A0A1T4ZU67)
  a CDP-1,2-diacyl-sn-glycerol + sn-glycerol 3-phosphate = a 1,2-diacyl-sn-glycero-3-phospho-(1'-sn-glycero-3'-phosphate) + CMP + H(+) [RHEA:12593]

Pathway: phosphatidylglycerol biosynthesis (phospholipid metabolism) in Acetoanaerobium noterae.
